A KEGG organism pathway
Organism: Thermus parvatiensis (Prokaryotes > Bacteria > Deinococcota > Thermus)
Genes are placed on KEGG's reference pathway by orthology. The organism may not use every step.

Reactions
* 5,10-Methylenetetrahydrofolate <=> 5,10-Methenyltetrahydrofolate. 5,10-Methylenetetrahydrofolate + NADP+ <=> 5,10-Methenyltetrahydrofolate + NADPH (R01220, EC 1.5.1.5). Catalysed by methylenetetrahydrofolate dehydrogenase (NADP+) / methenyltetrahydrofolate cyclohydrolase: AV541_05165.
* 5,10-Methenyltetrahydrofolate <=> 10-Formyltetrahydrofolate. 5,10-Methenyltetrahydrofolate + H2O <=> 10-Formyltetrahydrofolate + H+ (R01655, EC 3.5.4.9). Catalysed by methylenetetrahydrofolate dehydrogenase (NADP+) / methenyltetrahydrofolate cyclohydrolase: AV541_05165.
* 5-Methyltetrahydrofolate <=> Tetrahydrofolate. 5-Methyltetrahydrofolate + L-Homocysteine <=> Tetrahydrofolate + L-Methionine (R00946, EC 2.1.1.13). Catalysed by 5-methyltetrahydrofolate--homocysteine methyltransferase: AV541_07555.
* 5,10-Methylenetetrahydrofolate <=> Tetrahydrofolate. 5,10-Methylenetetrahydrofolate + dUMP + NADPH + H+ <=> Tetrahydrofolate + dTMP + NADP+ (R06613, EC 2.1.1.148). Catalysed by thymidylate synthase (FAD): AV541_05280.
* Folinic acid => 5,10-Methenyltetrahydrofolate. ATP + Folinic acid + H+ <=> ADP + Orthophosphate + 5,10-Methenyltetrahydrofolate (R02301, EC 6.3.3.2). Catalysed by 5-formyltetrahydrofolate cyclo-ligase: AV541_02715.
* 10-Formyltetrahydrofolate => Tetrahydrofolate. 10-Formyltetrahydrofolate + H2O <=> Formate + Tetrahydrofolate (R00944, EC 3.5.1.10). Catalysed by formyltetrahydrofolate deformylase: AV541_04120.
* 10-Formyltetrahydrofolate => Tetrahydrofolate. L-Methionyl-tRNA + 10-Formyltetrahydrofolate <=> Tetrahydrofolate + N-Formylmethionyl-tRNA (R03940, EC 2.1.2.9). Catalysed by methionyl-tRNA formyltransferase: AV541_00585.
* 10-Formyltetrahydrofolate <=> Tetrahydrofolate. 10-Formyltetrahydrofolate + 1-(5'-Phosphoribosyl)-5-amino-4-imidazolecarboxamide <=> Tetrahydrofolate + 1-(5'-Phosphoribosyl)-5-formamido-4-imidazolecarboxamide (R04560, EC 2.1.2.3). Catalysed by phosphoribosylaminoimidazolecarboxamide formyltransferase / IMP cyclohydrolase: purH (AV541_06135).

The pathway described above: One carbon pool by folate - Thermus parvatiensis
KEGG pathway tpar00670
Class: Metabolism > Metabolism of cofactors and vitamins
